Vitamin B6 metabolism - Desemzia incerta
KEGG pathway dinc00750
Organism: Desemzia incerta (Prokaryotes > Bacteria > Bacilli > Desemzia)
Derived from the reference map by orthology, which does not show that the pathway is active here.
Class: Metabolism > Metabolism of cofactors and vitamins

Reactions
Pyridoxal => Pyridoxal phosphate. ATP + Pyridoxal <=> ADP + Pyridoxal phosphate (R00174, EC 2.7.1.35). Catalysed by pyridoxine kinase: QNK01_05045.
Pyridoxine => Pyridoxine phosphate. ATP + Pyridoxine <=> ADP + Pyridoxine phosphate (R01909, EC 2.7.1.35). Catalysed by pyridoxine kinase: QNK01_05045.
Pyridoxamine => Pyridoxamine phosphate. ATP + Pyridoxamine <=> ADP + Pyridoxamine phosphate (R02493, EC 2.7.1.35). Catalysed by pyridoxine kinase: QNK01_05045.

Compounds on the reference map, across all species
Pyridoxal phosphate; L-Glutamine; D-Ribose 5-phosphate; D-Glyceraldehyde 3-phosphate; Succinate semialdehyde; Pyridoxal; Glycolaldehyde; D-Erythrose 4-phosphate; Pyridoxine; Pyridoxamine; Pyridoxine phosphate; Pyridoxamine phosphate; 4-Pyridoxate; 4-Pyridoxolactone; 2-(Acetamidomethylene)succinate; 3-Hydroxy-2-methylpyridine-5-carboxylate; 4-Phospho-D-erythronate; 2-(Hydroxymethyl)-4-oxobutanoate; 3-Hydroxy-2-methylpyridine-4,5-dicarboxylate; 2-(Hydroxymethyl)-3-(acetamidomethylene)succinate; 3-Hydroxy-4-hydroxymethyl-2-methylpyridine-5-carboxylate; 2-Methyl-3-hydroxy-5-formylpyridine-4-carboxylate; Isopyridoxal; 5-Pyridoxolactone; 2-Oxo-3-hydroxy-4-phosphobutanoate; O-Phospho-4-hydroxy-L-threonine; 4-Hydroxy-L-threonine; 2-Amino-3-oxo-4-phosphonooxybutyrate; 3-Amino-2-oxopropyl phosphate

Related pathways
Glycolysis / Gluconeogenesis; Pentose phosphate pathway; Glyoxylate and dicarboxylate metabolism; Butanoate metabolism; Thiamine metabolism
